Organism: Flavimobilis soli. Proteins placed by automatic annotation (unreviewed entries).

Sub-pathway: L-seryl-tRNA(Sec) from L-serine and tRNA(Sec)
Step 1 of 1: serine--tRNA ligase (EC 6.1.1.11). Genes: serS (ATL41_1473, A0A2A9EEM6)
  tRNA(Sec) + L-serine + ATP = L-seryl-tRNA(Sec) + AMP + diphosphate + H(+) [RHEA:42580]
  tRNA(Ser) + L-serine + ATP = L-seryl-tRNA(Ser) + AMP + diphosphate + H(+) [RHEA:12292]

Pathway: selenocysteinyl-tRNA(Sec) biosynthesis (aminoacyl-trna biosynthesis) in Flavimobilis soli.
